Pentose phosphate pathway - Vagococcus carniphilus
KEGG pathway vcp00030
Organism: Vagococcus carniphilus (Prokaryotes > Bacteria > Bacilli > Vagococcus)
The steps and any description are KEGG's general ones. This genome's genes are matched to them by orthology.
Class: Metabolism > Carbohydrate metabolism

The pentose phosphate pathway is a process of glucose turnover that produces NADPH as reducing equivalents and pentoses as essential parts of nucleotides. There are two different phases in the pathway. One is irreversible oxidative phase in which glucose-6P is converted to ribulose-5P by oxidative decarboxylation, and NADPH is generated. The other is reversible non-oxidative phase in which phosphorylated sugars are interconverted to generate xylulose-5P, ribulose-5P, and ribose-5P. Phosphoribosyl pyrophosphate (PRPP) formed from ribose-5P is an activated compound used in the biosynthesis of histidine and purine/pyrimidine nucleotides. This pathway map also shows the Entner-Doudoroff pathway where 6-P-gluconate is dehydrated and then cleaved into pyruvate and glyceraldehyde-3P.

## Pentose phosphate pathway (Pentose phosphate cycle) (module M00004, complete in this genome)
Step 1: beta-D-Glucose 6-phosphate => D-Glucono-1,5-lactone 6-phosphate. beta-D-Glucose 6-phosphate + NADP+ <=> D-Glucono-1,5-lactone 6-phosphate + NADPH + H+ (R02736, EC 1.1.1.363, 1.1.1.49). Catalysed by glucose-6-phosphate 1-dehydrogenase: H9L18_03280. Alternatively: beta-D-Glucose 6-phosphate + NAD+ <=> D-Glucono-1,5-lactone 6-phosphate + NADH + H+ (R10907, EC 1.1.1.363). Catalysed by glucose-6-phosphate 1-dehydrogenase: H9L18_03280.
Step 2: D-Glucono-1,5-lactone 6-phosphate => 6-Phospho-D-gluconate. D-Glucono-1,5-lactone 6-phosphate + H2O <=> 6-Phospho-D-gluconate (R02035, EC 3.1.1.31). Catalysed by 6-phosphogluconolactonase: H9L18_10050.
Step 3: 6-Phospho-D-gluconate => D-Ribulose 5-phosphate. 6-Phospho-D-gluconate + NADP+ <=> D-Ribulose 5-phosphate + CO2 + NADPH + H+ (R01528, EC 1.1.1.44). Catalysed by 6-phosphogluconate dehydrogenase: gndA (H9L18_07065), gnd (H9L18_13865). Alternatively: 6-Phospho-D-gluconate + NAD+ <=> D-Ribulose 5-phosphate + CO2 + NADH + H+ (R10221, EC 1.1.1.343). Catalysed by 6-phosphogluconate dehydrogenase: gndA, gnd.
Step 4: D-Ribulose 5-phosphate <=> D-Xylulose 5-phosphate (R01529, EC 5.1.3.1). Catalysed by ribulose-phosphate 3-epimerase: H9L18_01845.
Step 5: From the product of step 3: D-Ribulose 5-phosphate <=> D-Ribose 5-phosphate. D-Ribose 5-phosphate <=> D-Ribulose 5-phosphate (R01056, EC 5.3.1.6). Catalysed by ribose 5-phosphate isomerase A: rpiA (H9L18_01035); ribose 5-phosphate isomerase B: H9L18_12470.
Step 6: D-Ribose 5-phosphate + D-Xylulose 5-phosphate <=> Sedoheptulose 7-phosphate + D-Glyceraldehyde 3-phosphate. Sedoheptulose 7-phosphate + D-Glyceraldehyde 3-phosphate <=> D-Ribose 5-phosphate + D-Xylulose 5-phosphate (R01641, EC 2.2.1.1). Catalysed by transketolase: tkt (H9L18_10185), tkt (H9L18_12430).
Step 7: Sedoheptulose 7-phosphate + D-Glyceraldehyde 3-phosphate <=> D-Erythrose 4-phosphate + D-Fructose 6-phosphate (R08575, EC 2.2.1.2). Catalysed by transaldolase: fsa (H9L18_12155), fsa (H9L18_12465).
Step 8: D-Erythrose 4-phosphate + D-Xylulose 5-phosphate <=> D-Fructose 6-phosphate + D-Glyceraldehyde 3-phosphate. D-Fructose 6-phosphate + D-Glyceraldehyde 3-phosphate <=> D-Erythrose 4-phosphate + D-Xylulose 5-phosphate (R01067, EC 2.2.1.1). Catalysed by transketolase: tkt.
Step 9: D-Fructose 6-phosphate <=> alpha-D-Glucose 6-phosphate. alpha-D-Glucose 6-phosphate <=> D-Fructose 6-phosphate (R13199, EC 5.3.1.9). Catalysed by glucose-6-phosphate isomerase: H9L18_08820.
Step 10: alpha-D-Glucose 6-phosphate <=> beta-D-Glucose 6-phosphate (R02739, EC 5.3.1.9). Catalysed by glucose-6-phosphate isomerase: H9L18_08820.

## Formaldehyde assimilation, ribulose monophosphate pathway (module M00345, complete in this genome)
Step 1: D-Ribulose 5-phosphate + Formaldehyde <=> D-arabino-Hex-3-ulose 6-phosphate (R05338, EC 4.1.2.43). Catalysed by 3-hexulose-6-phosphate synthase: H9L18_04415.
Step 2: D-arabino-Hex-3-ulose 6-phosphate <=> D-Fructose 6-phosphate (R05339, EC 5.3.1.27). Catalysed by 6-phospho-3-hexuloisomerase: hxlB (H9L18_04420).
Step 3: D-Fructose 6-phosphate => D-Fructose 1,6-bisphosphate. ATP + D-Fructose 6-phosphate <=> ADP + D-Fructose 1,6-bisphosphate (R00756, EC 2.7.1.11). Catalysed by 6-phosphofructokinase 1: pfkA (H9L18_07465).
Step 4: D-Fructose 1,6-bisphosphate <=> D-Glyceraldehyde 3-phosphate. D-Fructose 1,6-bisphosphate <=> Glycerone phosphate + D-Glyceraldehyde 3-phosphate (R01068, EC 4.1.2.13). Catalysed by fructose-bisphosphate aldolase, class I: H9L18_09935, H9L18_12410; fructose-bisphosphate aldolase, class II: H9L18_05680, H9L18_14030.

## Further reactions
2-Dehydro-3-deoxy-6-phospho-D-gluconate <=> D-Glyceraldehyde 3-phosphate + Pyruvate (R05605, EC 4.1.2.14). Catalysed by 2-dehydro-3-deoxyphosphogluconate aldolase / (4S)-4-hydroxy-2-oxoglutarate aldolase: H9L18_04425.
D-Ribose 5-phosphate <=> 5-Phospho-alpha-D-ribose 1-diphosphate. ATP + D-Ribose 5-phosphate <=> AMP + 5-Phospho-alpha-D-ribose 1-diphosphate (R01049, EC 2.7.6.1). Catalysed by ribose-phosphate pyrophosphokinase: H9L18_14330.
2-Dehydro-3-deoxy-D-gluconate => 2-Dehydro-3-deoxy-6-phospho-D-gluconate. ATP + 2-Dehydro-3-deoxy-D-gluconate <=> ADP + 2-Dehydro-3-deoxy-6-phospho-D-gluconate (R01541, EC 2.7.1.45). Catalysed by 2-dehydro-3-deoxygluconokinase: H9L18_04410, H9L18_09895.
D-Fructose 1,6-bisphosphate => D-Fructose 6-phosphate. D-Fructose 1,6-bisphosphate + H2O <=> D-Fructose 6-phosphate + Orthophosphate (R00762, EC 3.1.3.11). Catalysed by fructose-1,6-bisphosphatase III: H9L18_03085.
alpha-D-Glucose 6-phosphate <=> beta-D-Fructose 6-phosphate (R02740, EC 5.3.1.9). Catalysed by glucose-6-phosphate isomerase: H9L18_08820.
D-Gluconic acid => 6-Phospho-D-gluconate. ATP + D-Gluconic acid <=> ADP + 6-Phospho-D-gluconate (R01737, EC 2.7.1.12). Catalysed by gluconokinase: H9L18_10660.
D-Ribose <=> D-Ribose 5-phosphate. ATP + D-Ribose <=> ADP + D-Ribose 5-phosphate (R01051, EC 2.7.1.15). Catalysed by ribokinase: rbsK (H9L18_11125).
alpha-D-Ribose 1-phosphate <=> D-Ribose 5-phosphate (R01057, EC 5.4.2.2, 5.4.2.7). Catalysed by phosphoglucomutase: H9L18_09230; phosphopentomutase: deoB (H9L18_00535), H9L18_12075, deoB (H9L18_12270).
2-Deoxy-D-ribose 1-phosphate <=> 2-Deoxy-D-ribose 5-phosphate (R02749, EC 5.4.2.7). Catalysed by phosphopentomutase: deoB, H9L18_12075.
2-Deoxy-D-ribose 5-phosphate <=> D-Glyceraldehyde 3-phosphate. 2-Deoxy-D-ribose 5-phosphate <=> D-Glyceraldehyde 3-phosphate + Acetaldehyde (R01066, EC 4.1.2.4). Catalysed by deoxyribose-phosphate aldolase: deoC (H9L18_06085).
Deoxyribose <=> 2-Deoxy-D-ribose 5-phosphate. 2-Deoxy-D-ribose 5-phosphate + ADP <=> Deoxyribose + ATP (R02750, EC 2.7.1.15). Catalysed by ribokinase: rbsK.

## Compounds on the reference map, across all species
Pyruvate; D-Glucose; D-Fructose 6-phosphate; D-Ribose 5-phosphate; D-Glyceraldehyde 3-phosphate; 5-Phospho-alpha-D-ribose 1-diphosphate; D-Ribose; 3-Phospho-D-glycerate; D-Glucono-1,5-lactone; D-Ribulose 5-phosphate; 2-Dehydro-3-deoxy-D-gluconate; beta-D-Glucose; D-Xylulose 5-phosphate; D-Gluconic acid; D-Glycerate; D-Erythrose 4-phosphate; 6-Phospho-D-gluconate; D-Fructose 1,6-bisphosphate; D-Glyceraldehyde; alpha-D-Ribose 1-phosphate; 2-Phospho-D-glycerate; alpha-D-Glucose 6-phosphate; 2-Deoxy-D-ribose 1-phosphate; 2-Deoxy-D-ribose 5-phosphate; D-Ribose 1,5-bisphosphate; beta-D-Glucose 6-phosphate; D-Ribulose 1,5-bisphosphate; 6-Phospho-2-dehydro-D-gluconate; D-Glucono-1,5-lactone 6-phosphate; Deoxyribose; Sedoheptulose; 2-Amino-2-deoxy-D-gluconate; 2-Dehydro-3-deoxy-6-phospho-D-gluconate; Sedoheptulose 7-phosphate; D-arabino-Hex-3-ulose 6-phosphate; 2-Keto-D-gluconic acid; D-Glucosaminate-6-phosphate

## Modules complete in this genome
Formaldehyde assimilation, ribulose monophosphate pathway (M00345)
Pentose phosphate pathway (Pentose phosphate cycle) (M00004)
PRPP biosynthesis, ribose-5P => PRPP (M00005)
Pentose phosphate pathway, oxidative phase, glucose-6P => ribulose-5P (M00006)
Pentose phosphate pathway, non-oxidative phase, fructose-6P => ribose-5P (M00007)
Pentose phosphate pathway, archaea, fructose-6P => ribose-5P (M00580)

## Related pathways
Glycolysis / Gluconeogenesis; Pentose and glucuronate interconversions; Galactose metabolism; Purine metabolism; Pyrimidine metabolism; Histidine metabolism; Glyoxylate and dicarboxylate metabolism; Vitamin B6 metabolism
